Organism: Brachypodium distachyon
Source: PlantRegMap
Method: promoter scan with the factor's binding motif, no further support

Genes with the motif in their promoter (685):
Bradi3g03150, Bradi2g26018, Bradi4g05876, Bradi2g61070, Bradi1g45812, Bradi1g42800, Bradi4g28280, Bradi4g21743, Bradi5g12227, Bradi5g25061, Bradi4g01687, Bradi4g28460, Bradi3g35900, Bradi1g71180, Bradi3g14031, Bradi1g12230, Bradi1g12117, Bradi5g17870, Bradi1g78090, Bradi3g16250, Bradi1g50497, Bradi1g51650, Bradi1g77013, Bradi2g23277, Bradi3g49250,
Bradi1g13290, Bradi3g35732, Bradi3g21467, Bradi3g22495, Bradi3g59237, Bradi1g07400, Bradi5g11310, Bradi4g07735, Bradi3g02247, Bradi3g01050, Bradi1g32939, Bradi3g28690, Bradi2g58882, Bradi3g36970, Bradi1g47636, Bradi1g64250, Bradi1g46840, Bradi2g10370, Bradi1g69446, Bradi1g03196, Bradi3g11400, Bradi3g05305, Bradi1g33220, Bradi2g24410, Bradi2g07165,
Bradi1g07303, Bradi3g45441, Bradi4g23160, Bradi3g37960, Bradi1g19599, Bradi2g16854, Bradi1g03790, Bradi3g09830, Bradi3g14886, Bradi2g37631, Bradi2g25745, Bradi3g12970, Bradi1g46873, Bradi5g24730, Bradi2g07650, Bradi1g30390, Bradi2g33663, Bradi1g32945, Bradi3g14490, Bradi4g09325, Bradi4g14070, Bradi4g40170, Bradi3g19470, Bradi3g40410, Bradi1g26240,
Bradi1g05680, Bradi4g23631, Bradi2g55132, Bradi5g04577, Bradi2g01810, Bradi1g42467, Bradi1g50770, Bradi1g35905, Bradi3g10710, Bradi1g11700, Bradi3g04717, Bradi3g10600, Bradi1g46686, Bradi2g58870, Bradi4g14111, Bradi1g10440, Bradi2g41055, Bradi1g58530, Bradi1g64823, Bradi1g62585, Bradi3g06170, Bradi3g39150, Bradi2g31740, Bradi3g02706, Bradi1g74950,
Bradi1g51507, Bradi5g00891, Bradi2g04723, Bradi2g10110, Bradi5g15602, Bradi3g22450, Bradi2g27080, Bradi5g16720, Bradi1g02071, Bradi4g24852, Bradi1g35470, Bradi5g22362, Bradi1g28974, Bradi3g31590, Bradi1g74922, Bradi2g40110, Bradi1g40235, Bradi1g52320, Bradi4g02280, Bradi3g05226, Bradi5g20940, Bradi1g29240, Bradi4g01080, Bradi4g34970, Bradi2g43971,
Bradi3g09401, Bradi3g17232, Bradi3g36867, Bradi1g55660, Bradi3g22660, Bradi1g75320, Bradi1g17170, Bradi2g11440, Bradi1g03260, Bradi2g27847, Bradi3g51160, Bradi1g47250, Bradi3g57917, Bradi3g21337, Bradi2g44980, Bradi3g53265, Bradi2g50200, Bradi1g62660, Bradi1g34000, Bradi3g29430, Bradi1g30210, Bradi3g56972, Bradi3g03627, Bradi2g39310, Bradi3g16346,
Bradi2g31280, Bradi3g35560, Bradi2g34413, Bradi2g00417, Bradi3g11060, Bradi1g41947, Bradi1g69407, Bradi5g19536, Bradi2g52826, Bradi4g29990, Bradi1g33485, Bradi5g01037, Bradi1g49190, Bradi1g62857, Bradi4g09770, Bradi2g17795, Bradi3g32100, Bradi3g00407, Bradi1g22077, Bradi3g15304, Bradi1g06315, Bradi4g38430, Bradi2g62587, Bradi3g59050, Bradi2g41300,
Bradi1g35020, Bradi3g12810, Bradi4g03266, Bradi4g21628, Bradi2g38601, Bradi3g19990, Bradi4g05310, Bradi1g36236, Bradi2g45460, Bradi2g50730, Bradi3g14892, Bradi1g76910, Bradi5g21120, Bradi5g12781, Bradi1g76362, Bradi3g53010, Bradi3g37696, Bradi1g10422, Bradi1g42830, Bradi1g47710, Bradi5g20424, Bradi3g53520, Bradi5g18080, Bradi2g20650, Bradi3g35330,
Bradi3g47960, Bradi4g40030, Bradi1g17300, Bradi5g09030, Bradi1g43396, Bradi4g32265, Bradi1g77460, Bradi5g19471, Bradi3g06493, Bradi4g44596, Bradi3g47860, Bradi5g18397, Bradi3g38682, Bradi1g47008, Bradi3g31541, Bradi1g50220, Bradi1g26317, Bradi2g22581, Bradi3g27900, Bradi4g24410, Bradi1g78487, Bradi5g04681, Bradi2g51110, Bradi4g22810, Bradi2g48487,
Bradi5g23560, Bradi5g19270, Bradi2g25355, Bradi3g01880, Bradi3g47730, Bradi5g07730, Bradi4g32210, Bradi3g38570, Bradi1g24760, Bradi2g12160, Bradi1g20737, Bradi4g34010, Bradi1g00364, Bradi1g13520, Bradi4g06470, Bradi3g41630, Bradi1g65820, Bradi1g72120, Bradi1g03900, Bradi2g11510, Bradi3g24550, Bradi3g56100, Bradi2g57027, Bradi4g06556, Bradi3g54491,
Bradi3g09155, Bradi4g20191, Bradi2g39533, Bradi1g63570, Bradi1g13983, Bradi5g13610, Bradi1g33390, Bradi1g63270, Bradi1g29520, Bradi2g26272, Bradi5g24040, Bradi2g50760, Bradi4g30726, Bradi1g66163, Bradi4g13680, Bradi3g38227, Bradi3g10430, Bradi3g36620, Bradi5g02750, Bradi3g53920, Bradi1g30720, Bradi1g33503, Bradi3g39300, Bradi4g37670, Bradi3g02640,
Bradi4g04916, Bradi1g27867, Bradi1g28930, Bradi4g18210, Bradi3g02200, Bradi3g52767, Bradi3g54621, Bradi4g38750, Bradi4g37755, Bradi2g00610, Bradi4g30437, Bradi3g50045, Bradi1g29690, Bradi1g32770, Bradi4g15460, Bradi1g55063, Bradi5g00965, Bradi1g30240, Bradi3g56540, Bradi3g22357, Bradi3g13080, Bradi3g39695, Bradi3g17070, Bradi4g05897, Bradi2g21510,
Bradi2g58190, Bradi2g07750, Bradi2g57987, Bradi2g49320, Bradi3g51470, Bradi1g21330, Bradi1g66200, Bradi1g72910, Bradi1g07300, Bradi4g21575, Bradi5g16453, Bradi3g45140, Bradi1g62840, Bradi1g69044, Bradi4g17230, Bradi3g20860, Bradi4g09875, Bradi1g74330, Bradi4g42255, Bradi1g62037, Bradi3g42207, Bradi2g50570, Bradi2g33660, Bradi2g50430, Bradi1g71890,
Bradi1g44290, Bradi3g53233, Bradi2g02621, Bradi5g11120, Bradi3g31980, Bradi2g21182, Bradi1g68102, Bradi4g39600, Bradi4g07932, Bradi4g12300, Bradi1g13690, Bradi2g59350, Bradi1g69435, Bradi1g34441, Bradi1g65430, Bradi1g72400, Bradi3g53260, Bradi2g28161, Bradi3g58610, Bradi1g68985, Bradi1g17670, Bradi3g59560, Bradi5g24300, Bradi2g43530, Bradi2g12228,
Bradi3g45590, Bradi2g04297, Bradi2g24998, Bradi3g53180, Bradi1g05330, Bradi1g62020, Bradi4g41277, Bradi5g24220, Bradi1g29784, Bradi2g62502, Bradi3g14780, Bradi1g04390, Bradi4g14697, Bradi1g23226, Bradi5g20260, Bradi3g44945, Bradi3g04681, Bradi3g38770, Bradi2g26515, Bradi2g12150, Bradi4g17141, Bradi4g32010, Bradi1g03840, Bradi1g31460, Bradi2g42820,
Bradi1g74450, Bradi1g61986, Bradi1g42980, Bradi4g22556, Bradi4g22169, Bradi5g00676, Bradi3g19940, Bradi4g01820, Bradi1g78530, Bradi4g41250, Bradi1g35956, Bradi1g01920, Bradi2g34507, Bradi2g60400, Bradi1g23233, Bradi4g20184, Bradi1g00438, Bradi1g65750, Bradi3g00158, Bradi1g51670, Bradi3g44560, Bradi1g64448, Bradi3g18280, Bradi4g28580, Bradi1g75080,
Bradi2g27710, Bradi5g09491, Bradi1g12320, Bradi3g03460, Bradi1g06160, Bradi3g11470, Bradi1g07686, Bradi2g42190, Bradi5g15684, Bradi2g06730, Bradi1g30440, Bradi3g34481, Bradi1g55693, Bradi2g11564, Bradi1g56215, Bradi3g30712, Bradi1g10950, Bradi4g43061, Bradi1g63645, Bradi1g54940, Bradi5g08330, Bradi1g08930, Bradi4g29440, Bradi3g38500, Bradi1g24970,
Bradi1g63120, Bradi1g10175, Bradi4g31430, Bradi4g41246, Bradi2g60543, Bradi1g68505, Bradi2g59850, Bradi2g22585, Bradi2g50720, Bradi1g49202, Bradi2g18260, Bradi3g60730, Bradi1g32247, Bradi4g38646, Bradi3g04315, Bradi1g58176, Bradi3g35050, Bradi5g12100, Bradi3g11320, Bradi5g10357, Bradi3g19980, Bradi4g11338, Bradi4g24210, Bradi2g01620, Bradi5g10390,
Bradi1g23726, Bradi1g04470, Bradi3g04517, Bradi5g07365, Bradi1g10975, Bradi2g05480, Bradi4g36093, Bradi4g21057, Bradi1g33657, Bradi4g36962, Bradi3g34860, Bradi2g30841, Bradi5g02030, Bradi3g59187, Bradi2g16350, Bradi1g18635, Bradi2g55580, Bradi3g51457, Bradi5g00220, Bradi1g41712, Bradi1g28833, Bradi5g14720, Bradi2g53180, Bradi4g43547, Bradi5g03156,
Bradi3g19210, Bradi3g16600, Bradi1g18295, Bradi1g60610, Bradi1g02490, Bradi3g55150, Bradi4g27870, Bradi4g02511, Bradi3g15596, Bradi5g26250, Bradi3g18945, Bradi5g09720, Bradi3g37488, Bradi2g62591, Bradi1g45020, Bradi1g12510, Bradi1g28990, Bradi5g25070, Bradi4g24857, Bradi1g43470, Bradi3g14771, Bradi1g26380, Bradi4g03620, Bradi2g51170, Bradi2g57332,
Bradi4g06340, Bradi2g55140, Bradi4g07370, Bradi1g18632, Bradi3g28465, Bradi1g34447, Bradi3g14461, Bradi2g22594, Bradi2g05212, Bradi3g15837, Bradi4g32983, Bradi1g69048, Bradi4g41060, Bradi1g02247, Bradi4g44217, Bradi4g17960, Bradi3g42700, Bradi3g28308, Bradi3g26636, Bradi3g18700, Bradi3g29810, Bradi2g31735, Bradi2g46870, Bradi4g22270, Bradi1g50190,
Bradi5g12110, Bradi1g52260, Bradi3g34250, Bradi2g19373, Bradi2g20897, Bradi1g21190, Bradi1g77700, Bradi1g32040, Bradi2g14870, Bradi2g31733, Bradi4g20817, Bradi4g12901, Bradi4g16560, Bradi1g05030, Bradi4g25998, Bradi1g35130, Bradi1g26654, Bradi1g01190, Bradi4g00250, Bradi4g10363, Bradi1g76314, Bradi1g38025, Bradi4g45430, Bradi1g53656, Bradi4g06139,
Bradi4g18836, Bradi3g05206, Bradi2g54690, Bradi3g06651, Bradi3g43160, Bradi1g54003, Bradi3g45380, Bradi1g11980, Bradi2g53840, Bradi2g36772, Bradi1g09243, Bradi5g02903, Bradi3g07140, Bradi2g31565, Bradi4g20580, Bradi4g38890, Bradi4g25990, Bradi2g44377, Bradi3g53227, Bradi3g51387, Bradi2g45740, Bradi2g02700, Bradi2g17420, Bradi1g52150, Bradi3g02960,
Bradi4g16000, Bradi3g21740, Bradi2g34930, Bradi3g28838, Bradi3g35540, Bradi1g34793, Bradi2g15965, Bradi1g69530, Bradi2g17591, Bradi1g41990, Bradi1g22110, Bradi3g43660, Bradi2g18455, Bradi4g27550, Bradi4g08340, Bradi1g44938, Bradi3g15303, Bradi1g34807, Bradi3g40007, Bradi3g17300, Bradi5g05214, Bradi5g18407, Bradi3g44907, Bradi1g74940, Bradi4g28210,
Bradi3g03311, Bradi1g26790, Bradi1g29634, Bradi5g03550, Bradi1g64546, Bradi3g39420, Bradi4g39410, Bradi4g12895, Bradi1g28743, Bradi4g28107, Bradi4g10231, Bradi2g38481, Bradi1g22940, Bradi4g05190, Bradi3g56160, Bradi1g10130, Bradi5g27230, Bradi2g14540, Bradi3g06406, Bradi1g06170, Bradi3g52600, Bradi2g33977, Bradi2g13030, Bradi5g14298, Bradi3g30300,
Bradi4g24760, Bradi1g31320, Bradi4g31212, Bradi1g77637, Bradi4g36130, Bradi1g58615, Bradi3g25665, Bradi1g37834, Bradi5g13910, Bradi3g47010, Bradi1g71810, Bradi3g48740, Bradi2g46490, Bradi3g02806, Bradi3g45530, Bradi3g20853, Bradi1g33223, Bradi3g14960, Bradi3g17302, Bradi4g42545, Bradi3g38300, Bradi2g35130, Bradi4g11289, Bradi3g42710, Bradi2g26430,
Bradi3g20770, Bradi2g14138, Bradi3g05280, Bradi4g15047, Bradi2g33676, Bradi2g46850, Bradi1g47900, Bradi5g12510, Bradi5g16660, Bradi1g14020, Bradi1g60560, Bradi1g78640, Bradi3g03730, Bradi3g14750, Bradi3g05800, Bradi1g58651, Bradi4g07534, Bradi2g13590, Bradi2g06160, Bradi1g29220, Bradi3g36020, Bradi2g16600, Bradi3g36380, Bradi1g51660, Bradi4g38900,
Bradi2g57562, Bradi4g42627, Bradi2g57170, Bradi2g15400, Bradi3g48830, Bradi2g17760, Bradi1g62480, Bradi4g44634, Bradi1g78570, Bradi2g61110

Regulon: Bradi2g36730 targets
